Urea degradation in Aureimonas pseudogalii

Class: Nitrogen metabolism. Proteins placed by automatic annotation (unreviewed entries).

Sub-pathway: CO(2) and NH(3) from urea (urease route)
Step 1 of 1: urease (EC 3.5.1.5). Genes: ureB (GGR04_001196, A0A7W6E9T4), ureC (GGR04_001193, A0A7W6E9U5), ureA (GGR04_001199, A0A7W6EFQ8)
  urea + 2 H2O + H(+) = hydrogencarbonate + 2 NH4(+) [RHEA:20557]
